Organism: Rhodonellum psychrophilum GCM71 = DSM 17998. Proteins placed by automatic annotation (unreviewed entries).

Sub-pathway: 7,8-dihydroneopterin triphosphate from GTP
Step 1 of 1: GTP cyclohydrolase I (EC 3.5.4.16). Genes: folE (P872_15015, U5BUF8)
  GTP + H2O = 7,8-dihydroneopterin 3'-triphosphate + formate + H(+) [RHEA:17473]

Pathway: 7,8-dihydroneopterin triphosphate biosynthesis (cofactor biosynthesis) in Rhodonellum psychrophilum GCM71 = DSM 17998.
